# Lipid metabolism > phytosterol biosynthesis > phytosterol esterification

Organism: Solanum tuberosum
Source: MapMan bin assignment (PLAZA 5.0)

Lipid metabolism > phytosterol biosynthesis > phytosterol esterification > phospholipid:sterol acyltransferase (1):
PGSC0003DMG401024284

Lipid metabolism > phytosterol biosynthesis > phytosterol esterification > acyl-CoA:cholesterol acyltransferase (8):
- LOC102596911 (acyl-CoA--sterol O-acyltransferase 1-like)
- LOC107057688 (probable long-chain-alcohol O-fatty-acyltransferase 5)
- LOC107062272 (long-chain-alcohol O-fatty-acyltransferase-like)
- PGSC0003DMG400013276
- PGSC0003DMG400013277
- PGSC0003DMG400013347
- PGSC0003DMG400022199
- PGSC0003DMG401013278

Identifier: 5.5.4
Parent bin: Lipid metabolism > phytosterol biosynthesis
Child terms with annotated genes: Lipid metabolism > phytosterol biosynthesis > phytosterol esterification > phospholipid:sterol acyltransferase (1); Lipid metabolism > phytosterol biosynthesis > phytosterol esterification > acyl-CoA:cholesterol acyltransferase (8)
